Organism: Populus trichocarpa
Source: MapMan bin assignment (PLAZA 5.0)

Genes assigned to this bin (2):
- LOC18104441 (alpha-(1,4)-fucosyltransferase)
- LOC7467417 (alpha-(1,4)-fucosyltransferase)

MapMan bin: Protein modification > glycosylation > N-linked glycosylation > complex N-glycan maturation > alpha-1,4-fucosyltransferase
Identifier: 18.1.1.6.10
Parent bin: Protein modification > glycosylation > N-linked glycosylation > complex N-glycan maturation
